# Cagra.3545s0007 targets

Organism: Capsella grandiflora
Source: PlantRegMap
Method: promoter scan with the factor's binding motif, no further support

Genes with the motif in their promoter (137):
Cagra.0003s0017, Cagra.0026s0027, Cagra.0026s0028, Cagra.0050s0112, Cagra.0133s0092, Cagra.0147s0050, Cagra.0173s0013, Cagra.0179s0012, Cagra.0239s0012, Cagra.0244s0014, Cagra.0255s0020, Cagra.0268s0006, Cagra.0301s0027, Cagra.0380s0076, Cagra.0389s0001, Cagra.0389s0008, Cagra.0448s0008, Cagra.0448s0057, Cagra.0495s0013, Cagra.0562s0013, Cagra.0567s0032, Cagra.0568s0030, Cagra.0568s0236, Cagra.0596s0033, Cagra.0596s0060,
Cagra.0605s0013, Cagra.0605s0106, Cagra.0612s0024, Cagra.0612s0025, Cagra.0612s0082, Cagra.0635s0022, Cagra.0664s0064, Cagra.0684s0010, Cagra.0684s0011, Cagra.0698s0001, Cagra.0808s0014, Cagra.0834s0005, Cagra.0844s0037, Cagra.0876s0038, Cagra.0876s0039, Cagra.0887s0006, Cagra.0897s0088, Cagra.0926s0015, Cagra.1013s0010, Cagra.10304s0025, Cagra.1078s0004, Cagra.11163s0001, Cagra.1131s0004, Cagra.1150s0022, Cagra.11531s0001,
Cagra.1194s0016, Cagra.1195s0019, Cagra.1195s0020, Cagra.1255s0005, Cagra.1268s0008, Cagra.1268s0015, Cagra.1317s0007, Cagra.1317s0071, Cagra.13389s0010, Cagra.13389s0011, Cagra.1361s0025, Cagra.1361s0053, Cagra.1361s0054, Cagra.1365s0022, Cagra.1517s0023, Cagra.1517s0025, Cagra.1671s0136, Cagra.1671s0177, Cagra.1671s0340, Cagra.1671s0381, Cagra.1725s0101, Cagra.17863s0001, Cagra.18121s0015, Cagra.1891s0010, Cagra.1917s0010,
Cagra.1954s0019, Cagra.1961s0029, Cagra.19778s0002, Cagra.2044s0003, Cagra.2117s0002, Cagra.2117s0060, Cagra.2171s0014, Cagra.2192s0013, Cagra.2197s0020, Cagra.2238s0100, Cagra.2238s0108, Cagra.2315s0005, Cagra.2374s0034, Cagra.24647s0001, Cagra.2495s0017, Cagra.2515s0020, Cagra.2519s0035, Cagra.27856s0002, Cagra.2836s0001, Cagra.2882s0004, Cagra.2925s0033, Cagra.2991s0033, Cagra.3025s0009, Cagra.3145s0006, Cagra.3373s0037,
Cagra.3392s0001, Cagra.3427s0005, Cagra.3474s0010, Cagra.3517s0016, Cagra.3517s0026, Cagra.3528s0005, Cagra.3545s0001, Cagra.3641s0017, Cagra.3675s0011, Cagra.3744s0005, Cagra.4031s0004, Cagra.4063s0006, Cagra.4095s0002, Cagra.4138s0023, Cagra.4138s0025, Cagra.4237s0020, Cagra.4326s0001, Cagra.4327s0010, Cagra.4431s0006, Cagra.4673s0003, Cagra.4909s0053, Cagra.4960s0004, Cagra.5013s0001, Cagra.5070s0022, Cagra.5280s0001,
Cagra.5588s0011, Cagra.5647s0045, Cagra.5804s0001, Cagra.5868s0001, Cagra.6093s0001, Cagra.6170s0002, Cagra.6170s0003, Cagra.6273s0005, Cagra.6952s0002, Cagra.6981s0005, Cagra.7937s0002, Cagra.7993s0004
